Clusters of the STRING functional association network
Organism: Manihot esculenta

Lipase-like, and Peptidase S8, subtilisin, Asp-active site: A0A2C9UJJ8, A0A2C9UXN6, A0A2C9VRT1, A0A2C9VSI6, A0A2C9WIE7
Protein initiator methionine removal, and Peptide deformylase: A0A251LW87, A0A2C9U730, A0A2C9UR25, A0A2C9V0P4, A0A2C9WH03
Mixed, incl. MreB/Mbl protein, and HSP90 chaperone cycle for steroid hormone receptors (SHR) in the presence of ligand: A0A251K7G2, A0A251LCP7, A0A2C9U1T8, A0A2C9U5X4, A0A2C9UD44, A0A2C9UDB7, A0A2C9UE99, A0A2C9UFP3, A0A2C9UK60, A0A2C9ULT4, A0A2C9UQ37, A0A2C9UQ38, A0A2C9UQY4, A0A2C9UR61, A0A2C9UUX7, A0A2C9UVI4, A0A2C9UYR6, A0A2C9V009, A0A2C9V090, A0A2C9V2Q0, A0A2C9V2W2, A0A2C9V8G5, A0A2C9VB75, A0A2C9VCP3, A0A2C9VFE2, A0A2C9VG28, A0A2C9VJA2, A0A2C9VKJ0, A0A2C9VLZ1, A0A2C9VM37, A0A2C9VTI3, A0A2C9VUJ5, A0A2C9VWP1, A0A2C9VXP5, A0A2C9W0G9, A0A2C9W3A3, A0A2C9W6Y7, A0A2C9W7S1, A0A2C9WE72, A0A2C9WER1, A0A2C9WGI0, A0A2C9WGL3, A0A2C9WQS2
Mixed, incl. MreB/Mbl protein, and Regulation of isopentenyl diphosphate biosynthetic process, methylerythritol 4-phosphate pathway: A0A251K7G2, A0A251LCP7, A0A2C9U1T8, A0A2C9U5X4, A0A2C9UD44, A0A2C9UDB7, A0A2C9UE99, A0A2C9UFP3, A0A2C9UK60, A0A2C9ULT4, A0A2C9UQ37, A0A2C9UQ38, A0A2C9UQY4, A0A2C9UR61, A0A2C9UUX7, A0A2C9UVI4, A0A2C9UYR6, A0A2C9V009, A0A2C9V2Q0, A0A2C9V2W2, A0A2C9V8G5, A0A2C9VB75, A0A2C9VCP3, A0A2C9VG28, A0A2C9VJA2, A0A2C9VKJ0, A0A2C9VLZ1, A0A2C9VM37, A0A2C9VTI3, A0A2C9VUJ5, A0A2C9VWP1, A0A2C9W3A3, A0A2C9W6Y7, A0A2C9W7S1, A0A2C9WE72, A0A2C9WER1, A0A2C9WGI0, A0A2C9WGL3
Mixed, incl. Heat shock protein 70 family, and Regulation of isopentenyl diphosphate biosynthetic process, methylerythritol 4-phosphate pathway: A0A2C9U1T8, A0A2C9U5X4, A0A2C9UD44, A0A2C9UDB7, A0A2C9UE99, A0A2C9UFP3, A0A2C9UK60, A0A2C9UQ37, A0A2C9UQ38, A0A2C9UR61, A0A2C9UUX7, A0A2C9UVI4, A0A2C9UYR6, A0A2C9V009, A0A2C9V2Q0, A0A2C9V2W2, A0A2C9V8G5, A0A2C9VB75, A0A2C9VCP3, A0A2C9VG28, A0A2C9VJA2, A0A2C9VKJ0, A0A2C9VLZ1, A0A2C9VM37, A0A2C9VTI3, A0A2C9VUJ5, A0A2C9VWP1, A0A2C9W3A3, A0A2C9W6Y7, A0A2C9W7S1, A0A2C9WGI0, A0A2C9WGL3
Mixed, incl. Heat shock protein 70 family, and Hsp90 protein: A0A2C9U5X4, A0A2C9UD44, A0A2C9UDB7, A0A2C9UE99, A0A2C9UFP3, A0A2C9UK60, A0A2C9UQ37, A0A2C9UR61, A0A2C9UVI4, A0A2C9V009, A0A2C9V2Q0, A0A2C9V2W2, A0A2C9V8G5, A0A2C9VB75, A0A2C9VCP3, A0A2C9VG28, A0A2C9VJA2, A0A2C9VLZ1, A0A2C9VM37, A0A2C9VTI3, A0A2C9VUJ5, A0A2C9VWP1, A0A2C9W3A3, A0A2C9W6Y7, A0A2C9W7S1, A0A2C9WGI0
Mixed, incl. Heat shock protein 70kD, peptide-binding domain superfamily, and Hsp90 protein: A0A2C9U5X4, A0A2C9UDB7, A0A2C9UE99, A0A2C9UK60, A0A2C9UR61, A0A2C9UVI4, A0A2C9V009, A0A2C9V2Q0, A0A2C9V8G5, A0A2C9VB75, A0A2C9VCP3, A0A2C9VM37, A0A2C9VTI3, A0A2C9VUJ5, A0A2C9VWP1, A0A2C9W3A3, A0A2C9W6Y7, A0A2C9W7S1, A0A2C9WGI0
Mixed, incl. Hsp90 protein, and MreB/Mbl protein: A0A2C9UDB7, A0A2C9UK60, A0A2C9UR61, A0A2C9UVI4, A0A2C9VB75, A0A2C9VM37, A0A2C9VUJ5, A0A2C9VWP1, A0A2C9W6Y7, A0A2C9W7S1, A0A2C9WGI0
Mixed, incl. TPR repeat-containing thioredoxin TTL1-4, and Hsp90 protein: A0A2C9UR61, A0A2C9VWP1, A0A2C9W6Y7, A0A2C9W7S1, A0A2C9WGI0
Mixed, incl. Regulation of isopentenyl diphosphate biosynthetic process, methylerythritol 4-phosphate pathway, and Nuclear membrane fusion: A0A2C9UD44, A0A2C9UFP3, A0A2C9UQ37, A0A2C9V2W2, A0A2C9VG28, A0A2C9VJA2, A0A2C9VLZ1
NAC A/B domain superfamily: A0A2C9UYR7, A0A2C9V6K2, A0A2C9V892, A0A2C9V8Q4, A0A2C9VFP7, A0A2C9W041, A0A2C9W4Z3, A0A2C9WHR8
Chaperonin Cpn60/GroEL, and GroES chaperonin family: A0A251IZW8, A0A251JHP0, A0A251K004, A0A251KLA7, A0A251LI82, A0A2C9U276, A0A2C9U668, A0A2C9UCU6, A0A2C9UER0, A0A2C9ULC6, A0A2C9UXX5, A0A2C9V329, A0A2C9V5Z7, A0A2C9V6Q2, A0A2C9VK45, A0A2C9VTQ7, A0A2C9W4M9, A0A2C9W5G0, A0A2C9W5P9, A0A2C9W9X7
Mixed, incl. Chaperonin Cpn60, conserved site, and Chaperone DnaK: A0A251IZW8, A0A251K004, A0A251KLA7, A0A2C9U276, A0A2C9U668, A0A2C9UCU6, A0A2C9ULC6, A0A2C9UXX5, A0A2C9V329, A0A2C9V5Z7, A0A2C9V6Q2, A0A2C9VK45, A0A2C9W4M9, A0A2C9W5P9
Chaperone DnaK, and Chaperonin Cpn60, conserved site: A0A251K004, A0A2C9ULC6, A0A2C9UXX5, A0A2C9V5Z7, A0A2C9VK45, A0A2C9W4M9
Mixed, incl. Chaperonin Cpn60, conserved site, and Chaperonin Cpn20: A0A251IZW8, A0A251KLA7, A0A2C9U276, A0A2C9V329, A0A2C9V6Q2, A0A2C9W5P9
Mixed, incl. Hsp90 protein binding, and Hsp90 protein: A0A251J6U7, A0A251J734, A0A2C9U4K7, A0A2C9UDJ8, A0A2C9UIA2, A0A2C9UTG8, A0A2C9UXG8, A0A2C9V934, A0A2C9VAN4, A0A2C9VDB6, A0A2C9VFG6, A0A2C9VGP1, A0A2C9VQQ8, A0A2C9VQX8, A0A2C9VR09, A0A2C9VR41, A0A2C9VTI9, A0A2C9VTR1, A0A2C9VY21, A0A2C9W8E9, A0A2C9WAC2, A0A2C9WAK1, A0A2C9WBL4, A0A2C9WEN1, A0A2C9WG23, A0A2C9WIT9, A0A2C9WL81, A0A2C9WPA0
Hsp90 protein binding, and Hsp90 protein: A0A251J734, A0A2C9U4K7, A0A2C9UDJ8, A0A2C9UIA2, A0A2C9UXG8, A0A2C9V934, A0A2C9VAN4, A0A2C9VDB6, A0A2C9VGP1, A0A2C9VQQ8, A0A2C9VQX8, A0A2C9VR09, A0A2C9VR41, A0A2C9VTI9, A0A2C9VTR1, A0A2C9VY21, A0A2C9W8E9, A0A2C9WAC2, A0A2C9WAK1, A0A2C9WBL4, A0A2C9WIT9, A0A2C9WL81, A0A2C9WPA0
Hsp90 protein binding, and Vegetative phase change: A0A251J734, A0A2C9UDJ8, A0A2C9UXG8, A0A2C9V934, A0A2C9VAN4, A0A2C9VDB6, A0A2C9VGP1, A0A2C9VR09, A0A2C9W8E9, A0A2C9WIT9
Mixed, incl. Activator of Hsp90 ATPase homolog 1-like protein, and Co-chaperone protein p23-like: A0A2C9UDJ8, A0A2C9UXG8, A0A2C9V934, A0A2C9VGP1, A0A2C9VR09
Mixed, incl. Activator of Hsp90 ATPase homolog 1-like protein, and Vegetative phase change: A0A251J734, A0A2C9VAN4, A0A2C9VDB6, A0A2C9W8E9, A0A2C9WIT9
CHORD domain, and Protein Sgt1-like: A0A2C9UIA2, A0A2C9VQQ8, A0A2C9VR41, A0A2C9VTI9, A0A2C9VY21, A0A2C9WAC2
Mixed, incl. 4Fe-4S single cluster domain of Ferredoxin I, and Protein of unknown function DUF2921: A0A2C9U1C2, A0A2C9UM24, A0A2C9UQ63, A0A2C9UYM6, A0A2C9V6Z7, A0A2C9V8P7, A0A2C9VBH2, A0A2C9VBY8, A0A2C9VRH7, A0A2C9W1P4, A0A2C9WKW9
Mixed, incl. Protein of unknown function DUF2921, and 4Fe-4S single cluster domain of Ferredoxin I: A0A2C9UQ63, A0A2C9VBY8, A0A2C9VRH7, A0A2C9W1P4, A0A2C9WKW9
Chaperonin-mediated protein folding: A0A251K6Z7, A0A2C9U076, A0A2C9U6T8, A0A2C9UQ17, A0A2C9USW0, A0A2C9UYI5, A0A2C9V014, A0A2C9V0D0, A0A2C9V0F0, A0A2C9V703, A0A2C9VAS2, A0A2C9VB26, A0A2C9VG10, A0A2C9VI99, A0A2C9VTG5, A0A2C9VYB6, A0A2C9VZW8, A0A2C9W8J7, A0A2C9W9G4, A0A2C9WBH5, A0A2C9WI58, A0A2C9WJR5, A0A2C9WLZ1
Chaperonin-containing T-complex: A0A2C9U076, A0A2C9UQ17, A0A2C9USW0, A0A2C9V0F0, A0A2C9VAS2, A0A2C9VB26, A0A2C9VI99, A0A2C9VTG5, A0A2C9VYB6, A0A2C9VZW8, A0A2C9WBH5, A0A2C9WJR5, A0A2C9WLZ1
Chaperonin TCP-1, conserved site: A0A2C9V0F0, A0A2C9VAS2, A0A2C9VTG5, A0A2C9VZW8, A0A2C9WLZ1
Chaperonin-containing T-complex: A0A2C9U076, A0A2C9UQ17, A0A2C9VB26, A0A2C9VI99, A0A2C9WBH5
Prefoldin: A0A2C9V014, A0A2C9V703, A0A2C9W8J7, A0A2C9W9G4, A0A2C9WI58
Clp protease, and Clp ATPase, C-terminal: A0A251LP46, A0A2C9U3P1, A0A2C9U4V5, A0A2C9UHD2, A0A2C9UIS6, A0A2C9UIV3, A0A2C9UKU2, A0A2C9ULB8, A0A2C9UMA7, A0A2C9UYD6, A0A2C9UZF7, A0A2C9V095, A0A2C9V5K5, A0A2C9V6N4, A0A2C9V6R2, A0A2C9VD93, A0A2C9VFD8, A0A2C9VFJ0, A0A2C9VJ22, A0A2C9VM02, A0A2C9VQC7, A0A2C9VR04, A0A2C9VS50, A0A2C9VT18, A0A2C9VZZ7, A0A2C9WAI3, A0A2C9WAV6, A0A2C9WB52, A0A2C9WBP2, A0A2C9WDW4, A0A2C9WJ17, A0A2C9WJV9, A0A2C9WQX8
Clp protease, and Clp ATPase, C-terminal: A0A251LP46, A0A2C9U3P1, A0A2C9U4V5, A0A2C9UHD2, A0A2C9UIS6, A0A2C9UIV3, A0A2C9UKU2, A0A2C9ULB8, A0A2C9UYD6, A0A2C9V095, A0A2C9V5K5, A0A2C9V6N4, A0A2C9V6R2, A0A2C9VD93, A0A2C9VFJ0, A0A2C9VJ22, A0A2C9VS50, A0A2C9VT18, A0A2C9VZZ7, A0A2C9WAI3, A0A2C9WAV6, A0A2C9WB52, A0A2C9WBP2, A0A2C9WDW4, A0A2C9WJ17, A0A2C9WJV9, A0A2C9WQX8
Clp protease, and Clp protease, ATP-binding subunit ClpX: A0A251LP46, A0A2C9U3P1, A0A2C9U4V5, A0A2C9UHD2, A0A2C9UKU2, A0A2C9UYD6, A0A2C9V095, A0A2C9V5K5, A0A2C9V6N4, A0A2C9V6R2, A0A2C9VFJ0, A0A2C9VJ22, A0A2C9VS50, A0A2C9VT18, A0A2C9VZZ7, A0A2C9WAI3, A0A2C9WAV6, A0A2C9WB52, A0A2C9WBP2, A0A2C9WDW4, A0A2C9WJ17, A0A2C9WQX8
Clp protease, and Clp protease, ATP-binding subunit ClpX: A0A251LP46, A0A2C9U3P1, A0A2C9U4V5, A0A2C9UKU2, A0A2C9V095, A0A2C9V5K5, A0A2C9V6N4, A0A2C9V6R2, A0A2C9VFJ0, A0A2C9VJ22, A0A2C9VS50, A0A2C9WAI3, A0A2C9WAV6, A0A2C9WBP2, A0A2C9WDW4, A0A2C9WJ17, A0A2C9WQX8
Clp protease: A0A251LP46, A0A2C9U3P1, A0A2C9U4V5, A0A2C9V5K5, A0A2C9V6R2, A0A2C9VFJ0, A0A2C9VJ22, A0A2C9VS50, A0A2C9WAV6, A0A2C9WBP2, A0A2C9WJ17, A0A2C9WQX8
ATP-dependent Clp protease proteolytic subunit: A0A2C9U3P1, A0A2C9VFJ0, A0A2C9VJ22, A0A2C9WAV6, A0A2C9WBP2, A0A2C9WJ17, A0A2C9WQX8
Mixed, incl. DnaJ C terminal domain, and Hydroxyproline O-arabinosyltransferase activity: A0A251JXA5, A0A2C9U162, A0A2C9UA55, A0A2C9URW6, A0A2C9V6Y0, A0A2C9VKU1, A0A2C9W4V4, A0A2C9WDN6, A0A2C9WE38, A0A2C9WEK1, A0A2C9WER8, A0A2C9WLL1
Hydroxyproline O-arabinosyltransferase activity, and DnaJ C terminal domain: A0A251JXA5, A0A2C9UA55, A0A2C9URW6, A0A2C9VKU1, A0A2C9WE38, A0A2C9WLL1
Response to strigolactone, and Topless family: A0A2C9V0A3, A0A2C9VDF5, A0A2C9VHE2, A0A2C9VK44, A0A2C9VMF9, A0A2C9WGW9
Small heat shock protein, and RING finger protein Unkempt-like: MANES_S053400, A0A2C9V2D5, A0A2C9V533, A0A2C9W1A1, A0A2C9W2E2
Hsp20/alpha crystallin family, and Positive regulation of autophagy: A0A251JRI8, A0A251K0Z0, A0A2C9U0N7, A0A2C9U4X6, A0A2C9U8U3, A0A2C9UAT8, A0A2C9UBP7, A0A2C9UFV2, A0A2C9UHK5, A0A2C9UIG5, A0A2C9UMV2, A0A2C9UN15, A0A2C9UN77, A0A2C9UST0, A0A2C9V2I7, A0A2C9VMH7, A0A2C9VQL9, A0A2C9VQM0, A0A2C9W1M1, A0A2C9W4M2, A0A2C9W6V3, A0A2C9W6Z1, A0A2C9WF53, A0A2C9WHT3, A0A2C9WK11, A0A2C9WK69, A0A2C9WQ86
Hsp20/alpha crystallin family, and Positive regulation of autophagy: A0A251JRI8, A0A251K0Z0, A0A2C9U0N7, A0A2C9U4X6, A0A2C9U8U3, A0A2C9UAT8, A0A2C9UBP7, A0A2C9UFV2, A0A2C9UHK5, A0A2C9UIG5, A0A2C9UN77, A0A2C9V2I7, A0A2C9VQL9, A0A2C9VQM0, A0A2C9W1M1, A0A2C9W4M2, A0A2C9W6V3, A0A2C9W6Z1, A0A2C9WHT3, A0A2C9WK11, A0A2C9WQ86
